Amino acid metabolism > degradation > branched-chain amino acid > branched-chain alpha-keto acid dehydrogenase complex
Setaria italica, MapMan bin assignment (PLAZA 5.0)

Identifier: 4.2.7.2
Parent bin: Amino acid metabolism > degradation > branched-chain amino acid
Child terms with annotated genes: Amino acid metabolism > degradation > branched-chain amino acid > branched-chain alpha-keto acid dehydrogenase complex > E1 2-oxoisovalerate dehydrogenase subcomplex (2); Amino acid metabolism > degradation > branched-chain amino acid > branched-chain alpha-keto acid dehydrogenase complex > lipoamide acyltransferase component E2 (1); Amino acid metabolism > degradation > branched-chain amino acid > branched-chain alpha-keto acid dehydrogenase complex > dihydrolipoamide dehydrogenase component E3 (2)

Amino acid metabolism > degradation > branched-chain amino acid > branched-chain alpha-keto acid dehydrogenase complex > E1 2-oxoisovalerate dehydrogenase subcomplex (2):
Seita.7G280800, Seita.2G046000

Amino acid metabolism > degradation > branched-chain amino acid > branched-chain alpha-keto acid dehydrogenase complex > lipoamide acyltransferase component E2 (1):
Seita.5G021800

Amino acid metabolism > degradation > branched-chain amino acid > branched-chain alpha-keto acid dehydrogenase complex > dihydrolipoamide dehydrogenase component E3 (2):
Seita.5G156300, Seita.7G270500
